A KEGG organism pathway
Organism: Meiothermus ruber DSM 1279 (Prokaryotes > Bacteria > Deinococcota > Meiothermus)
The steps and any description are KEGG's general ones. This genome's genes are matched to them by orthology.

Interactions and regulation (reference wiring, genes placed by orthology)
- Key: -> activation, -| inhibition, => induced expression, =| repressed expression, --- binding, -+- dissociation, ..> indirect effect, -/- lost interaction, ... state change.
- D-Ribose -> Mrub_1272 [rbsB]

Genes
- Mrub_1272: periplasmic binding protein/LacI transcriptional regulator [K10439]
- Mrub_0911: CheW protein [K03408]

The pathway described above: Bacterial chemotaxis - Meiothermus ruber DSM 1279
KEGG pathway mrb02030
Class: Cellular Processes > Cell motility
